# Penicillin and cephalosporin biosynthesis - Microbacterium suwonense
KEGG pathway msuw00311
Organism: Microbacterium suwonense (Prokaryotes > Bacteria > Actinomycetota > Microbacterium)
Genes are placed on KEGG's reference pathway by orthology. The organism may not use every step.
Class: Metabolism > Biosynthesis of other secondary metabolites

Penicillins (Penams) and cephalosporins (cephems) are beta-lactam antibiotics containing 6-aminopenicillanate (6-APA) and 7-aminocephalosporanate (7-ACA) nuclei, respectively. 6-APA and 7-ACA are key intermediates for a variety of semisynthetic penicillin and cephalosporin derivatives. Penicillins are produced only by fungi, while cephalosporins (including cephamycins) are produced by fungi and bacteria. Both antibiotics are synthesized from L-2-aminoadipate, L-cysteine and L-valine through a common pathway. It starts with the condensation of these three amino acids by the non-ribosomal peptide synthetase to form the tripeptide delta-(L-2-aminoadipyl)-L-cysteinyl-D-valine (ACV). The linear ACV tripeptide is then converted to bicyclic isopenicillin N by isopenicillin N synthase, in which the beta-lactam ring is formed. Isopenicillin N is the branch point of penicillin and cephalosporin pathways.

Reactions
  Isopenicillin N <=> Penicillin N (R04147, EC 5.1.1.17). Catalysed by isopenicillin-N epimerase: GCM10025863_29000.
  Cephalosporin C => Deacetylcephalosporin C. Cephalosporin C + H2O <=> Deacetylcephalosporin C + Acetate (R03062, EC 3.1.1.41). Catalysed by cephalosporin-C deacetylase: GCM10025863_06170.
  Penicillin => 6-Aminopenicillanate. Penicillin + H2O <=> Carboxylate + 6-Aminopenicillanate (R02170, EC 3.5.1.11). Catalysed by penicillin G amidase: GCM10025863_24780.
  Penicillin => Penicilloic acid. Penicillin + H2O <=> Penicilloic acid (R06363, EC 3.5.2.6). Catalysed by beta-lactamase class A: GCM10025863_28380.
